Regulon: Bv6_149680_mgka targets
Species: Beta vulgaris
Database: PlantRegMap
Method: promoter scan with the factor's binding motif, no further support

Genes with the motif in their promoter (631):
Bv7_177620_jcem, Bv9_213410_uqry, Bv2_030010_hror, Bv5_108480_xttp, Bv_008090_zzsu, Bv4_088510_tdqw, Bv7_161440_jmfw, Bv2_045841z606, Bv8_181420_xgoj, Bv6_128301z1798, Bv_000941z25, Bv9_214830_suct, Bv2_044390_hrmw, Bv5_119820_ccso, Bv4_092380_ytxo, Bv4_077530_rzzk, Bv9_203780_cfeg, Bv9_221460_zwrp, Bv7_176570_fgjx, Bv5_103760_ehzj, Bv2_041691z577, Bv6_134450_znsy, Bv9_202440_tnoz, Bv7_165090_sidk, Bv6_142381z1970,
Bv4_084380_yazu, Bv2_047570_xrjr, Bv6_127810_fxth, Bv7_160310_okcg, Bv_003470_taqq, Bv2_041080_yeyn, Bv4_086101z1071, Bv4_075890_ecim, Bv4_076490_gtfn, Bv3_057250_kujq, Bv4_075570_aitz, Bv3_055530_kzfa, Bv1_002020_guiy, Bv3_052430_crtq, Bv1_018410_oohe, Bv_022760_dgst, Bv4_083910_fzau, Bv1_001060_ysrx, Bv9_204151z3025, Bv6_136340_zjog, Bv1_021710_dhqz, Bv3_065650_cthk, Bv3_052780_xmhr, Bv6_154590_hqhx, Bv_010290_hsqp,
Bv6_146040_jsnf, Bv6_145231z2091, Bv9_219060_jfda, Bv5_105700_yndn, Bv1_003990_oekn, Bv5_111050_rirt, Bv6_155620_edzn, Bv6_127620_pfxr, Bv4_095700_sysi, Bv7_173200_zcez, Bv_014490_sdyc, Bv5_113490_ycep, Bv3_053630_jhrd, Bv4_077030_ttqc, Bv7_174710_cewn, Bv6_152590_kxqm, Bv6_142881z1986, Bv4_097030_zysc, Bv_016050_jqaf, Bv4_090840_uins, Bv2_028480_henh, Bv1_007150_oxfa, Bv1_008950_gadr, Bv5_106270_tgnt, Bv8_190690_smpi,
Bv5_107401z1392, Bv4_087110_zezx, Bv5_103630_njnn, Bv2_037081z427, Bv_003400_wmar, Bv1_020060_nyhr, Bv4_083090_rgxq, Bv9_223860_ddjc, Bv2_045590_tfgz, Bv1_004550_iyof, Bv8_183050_asat, Bv1_015980_zfmf, Bv2_041240_ywim, Bv7_160521z2299, Bv3_063590_iwys, Bv5_113960_zxur, Bv6_140370_wrkz, Bv_003410_zcnc, Bv6_153970_criy, Bv1_013110_aqtq, Bv4_075710_apcq, Bv6_149960_rkdn, Bv3_062350_hnad, Bv5_109950_htjp, Bv4_078180_xgtz,
Bv6_151450_cndk, Bv8_181270_tfjt, Bv2_041250_wois, Bv8_188670_muyj, Bv5_104160_hyoy, Bv8_189610_gzmf, Bv6_136580_qmto, Bv2_036890_twcg, Bv9_202640_zygw, Bv5_105930_stfd, Bv8_196290_wwon, Bv8_188121z2822, Bv4_097430_uchh, Bv5_119590_ommg, Bv5_099190_wzsi, Bv4_072840_cfzo, Bv6_150340_ahcs, Bv9_212680_epcq, Bv9_206940_fsam, Bv6_139620_ihgx, Bv2_033030_foce, Bv7_168280_hhhk, Bv5_119810_ykdx, Bv2_045740_qaam, Bv6_138590_gzfr,
Bv9_210460_fsmg, Bv9_202230_wjfe, Bv3_065550_whqs, Bv_002660_dtyh, Bv7_164360_kcnm, Bv4_080000_ugrr, Bv2_028360_kfyw, Bv1_004610_cxfz, Bv4_094410_gszm, Bv6_147360_coef, Bv3_048800_ozom, Bv4_096540_yuqk, Bv4_081460_wknz, Bv6_136590_ormt, Bv6_143901z2030, Bv1_018230_pfcy, Bv5_109880_gami, Bv8_201701z2998, Bv4_085651z1066, Bv2_041260_jirc, Bv2_027000_wkex, Bv4_090860_okxj, Bv1_023340_ckua, Bv7_165190_unzt, Bv1_005500_fpcn,
Bv3_068170_ndgp, Bv5_123921z1679, Bv7_162931z2353, Bv6_141930_jcst, Bv3_059331z754, Bv6_136120_rtgk, Bv1_002950_dxwu, Bv8_197600_wfpy, Bv3_057020_mahi, Bv8_189200_fttc, Bv5_121940_ftgm, Bv8_192920_rkwh, Bv6_131600_cssg, Bv9_223650_jpaf, Bv8_191500_dzne, Bv7_168750_kejy, Bv_019061z1081, Bv9_202610_ptjh, Bv5_112630_icmt, Bv2_034590_nxfs, Bv4_070900_jkse, Bv7_177381z2626, Bv1_019960_nucf, Bv5_108381z1416, Bv4_087391z1114,
Bv9_212210_mowd, Bv8_191060_qoxy, Bv6_147540_qxmu, Bv8_200050_eatn, Bv1_011270_hymg, Bv3_063120_phgd, Bv1_021680_ianu, Bv4_073870_dtwp, Bv1_016650_zdjm, Bv5_104960_tyqu, Bv9_219480_xjgr, Bv4_096260_mtgc, Bv1_011920_phhk, Bv5_119150_pssx, Bv6_127970_uxkw, Bv8_193601z2929, Bv2_039320_roys, Bv8_200630_zftf, Bv6_134880_njof, Bv5_099950_wryd, Bv1_005080_arnr, Bv1_011900_szay, Bv7_174020_ttaz, Bv_037421z5965, Bv1_003241z7,
Bv4_096470_fiks, Bv2_026010_gmmc, Bv4_074300_qyfi, Bv9_205010_ppux, Bv1_016610_cjoi, Bv_026500_xfyj, Bv3_063180_ujux, Bv3_069720_ciyy, Bv7_169790_sauj, Bv3_054830_rpys, Bv_001800_qtmh, Bv2_025190_fddj, Bv6_133890_apox, Bv6_147880_unrm, Bv6_136770_impt, Bv3_056180_nenr, Bv2_045260_zeog, Bv1_016630_knaq, Bv7_159180_tgys, Bv1_018300_oigy, Bv5_113240_oxeo, Bv4_073110_kxds, Bv1_009050_mmqy, Bv7_161911z2331, Bv1_002990_crmm,
Bv_015221z511, Bv6_130770_ktyo, Bv8_188580_kzwf, Bv6_136820_wrid, Bv6_151590_ykpe, Bv5_108340_uoqe, Bv9_207210_pjen, Bv6_137010_taod, Bv7_166750_kyyt, Bv7_166650_iyzw, Bv_011230_qzse, Bv1_016081z230, Bv8_182090_jsxm, Bv3_049790_fhjs, Bv2_025640_czjk, Bv7_176940_irqf, Bv3_063070_gigt, Bv_015881z549, Bv1_010120_cerj, Bv5_097990_fpfn, Bv1_015260_dojo, Bv5_110880_thqh, Bv1_019790_iszi, Bv5_099280_kcth, Bv1_009630_iiem,
Bv6_139300_nkrh, Bv4_085190_omnk, Bv9_216220_amwc, Bv3_056430_dnxq, Bv1_020320_gttr, Bv2_033370_rwkg, Bv1_004630_ttyz, Bv9_203800_zcfo, Bv3_067030_dkef, Bv7_158850_zwiy, Bv1_009960_uztk, Bv_002990_omdg, Bv8_181160_tcro, Bv5_117830_dwxi, Bv5_104980_xdqw, Bv4_072210_ttoc, Bv4_086881z1095, Bv4_080460_mrtg, Bv7_173880_sudx, Bv7_169440_pnxy, Bv9_209210_qyxd, Bv2_041930_qfdi, Bv6_136440_yjif, Bv4_076650_jwuy, Bv1_001770_morm,
Bv9_217140_midj, Bv7_160900_jcod, Bv9_222010_sewj, Bv2_037250_hqse, Bv9_224320_jxnd, Bv4_076110_qhxn, Bv7_172490_rjrk, Bv_005290_cyxt, Bv9_206270_fnhk, Bv3_051180_ookz, Bv9_222650_pnqc, Bv1_021070_fhzx, Bv_028071z2894, Bv5_120230_imkw, Bv3_065460_jnkx, Bv7_171360_pdto, Bv5_117150_sezg, Bv3_059790_gzhp, Bv6_133350_kwiz, Bv3_061920_ajwk, Bv8_192020_wtna, Bv6_142220_qyea, Bv4_078600_ngar, Bv2_034840_gqmz, Bv8_196300_qtoy,
Bv7_173260_zhta, Bv4_083220_jyko, Bv1_020200_esno, Bv3_054270_rggk, Bv9_209830_oycp, Bv_004501z147, Bv5_111500_qset, Bv3_062780_rmep, Bv6_128361z1799, Bv4_096530_ozyh, Bv8_182330_sdjm, Bv1_010101z52, Bv3_068981z870, Bv2_042970_wmip, Bv8_183260_hjci, Bv9_206180_sxjy, Bv4_083550_nnme, Bv4_096070_gpem, Bv6_133640_imjo, Bv6_133500_xqsp, Bv6_145811z2112, Bv2_032720_qdmu, Bv3_056530_zcdc, Bv3_069920_ifis, Bv6_128910_mnwf,
Bv5_123360_nspu, Bv7_167080_zuwg, Bv2_035440_xgwt, Bv7_172360_mykp, Bv6_149910_mfat, Bv3_050480_ygtx, Bv6_152100_pkfh, Bv8_195150_mckp, Bv5_125730_kdyt, Bv4_080911z971, Bv2_046380_tadx, Bv5_103770_wwzr, Bv4_086030_jdwg, Bv3_057550_pmek, Bv8_188100_npza, Bv_005880_kwqc, Bv4_080380_fmwo, Bv2_024450_zaos, Bv6_128740_ugqr, Bv6_131580_hntx, Bv7_169170_zoac, Bv5_105150_nsge, Bv6_150350_icrp, Bv2_027460_kaij, Bv_004040_nrms,
Bv4_071050_cxsa, Bv4_086670_khde, Bv7_159480_mizc, Bv_004460_xeww, Bv5_116250_aodi, Bv7_158080_wxiy, Bv2_042430_upgi, Bv6_138120_cspp, Bv9_217880_qcod, Bv2_034760_pyct, Bv8_183840_ygjh, Bv8_196670_ezcs, Bv4_087050_jdfr, Bv5_099431z1315, Bv8_188980_mjrt, Bv7_166720_ncsh, Bv1_004850_honm, Bv8_189210_mtet, Bv3_058740_piah, Bv7_178510_adqf, Bv9_222860_dmzk, Bv2_047330_oytt, Bv2_045640_ehzx, Bv5_126091z1755, Bv9_219340_soxd,
Bv_000440_pprc, Bv6_141450_hhwj, Bv9_222320_yqeq, Bv1_017090_axnd, Bv3_068430_nkex, Bv9_216480_shmf, Bv_006140_okpf, Bv1_003700_qagh, Bv1_017600_kdfw, Bv7_172710_qhei, Bv1_000860_kkwz, Bv9_209260_snnj, Bv2_037260_pgtf, Bv6_133160_awcp, Bv5_102840_rcqt, Bv3_058520_qcpu, Bv4_075720_pmcc, Bv8_180990_qomj, Bv_003260_jaup, Bv5_103340_dmai, Bv9_223120_swup, Bv5_098530_dknx, Bv6_150190_odmk, Bv1_003430_dnft, Bv6_128330_zmos,
Bv2_030840_gzar, Bv6_141360_mzxu, Bv4_081730_cpae, Bv4_095781z1250, Bv9_218050_katu, Bv8_197320_jsud, Bv9_207880_uruh, Bv9_207650_xgqk, Bv9_215940_tyyx, Bv6_139600_megx, Bv1_012341z108, Bv7_167930_jcux, Bv6_139120_wxnx, Bv3_062570_gixt, Bv9_222740_izhj, Bv4_081150_keky, Bv7_160630_wyjw, Bv2_029350_nihk, Bv4_076910_qwgf, Bv1_005290_keot, Bv4_077800_jgpc, Bv4_085280_doyk, Bv3_065320_qfrh, Bv9_219160_hjhm, Bv2_025710_odqo,
Bv9_219070_giet, Bv2_023540_zsgh, Bv2_036130_dshy, Bv7_168641z2576, Bv9_209551z3201, Bv9_209081z3183, Bv2_026860_cint, Bv9_211570_yucj, Bv1_011950_zxun, Bv1_004240_girp, Bv5_114680_rxhc, Bv9_213610_udki, Bv2_046170_pajf, Bv_004900_zhmp, Bv8_186120_qgmc, Bv5_112960_nnms, Bv8_199270_qpxd, Bv7_172700_wcjx, Bv4_086400_qomn, Bv6_134220_tckj, Bv6_133230_owii, Bv8_197750_zxpu, Bv8_187191z2762, Bv9_207380_jxxy, Bv4_092730_zotp,
Bv5_111471z1531, Bv9_216450_zpte, Bv_031141z3738, Bv7_169540_xrwo, Bv6_139380_kpta, Bv5_118020_mmfg, Bv2_038360_hmmc, Bv7_174060_uxfk, Bv_005780_wsmc, Bv3_067780_ufkr, Bv1_014310_hfig, Bv8_199860_mdzh, Bv_013841z437, Bv5_125180_jypz, Bv2_039551z525, Bv6_149480_yqqc, Bv2_024990_kncu, Bv3_055930_njkp, Bv4_093460_wfhh, Bv1_019481z250, Bv8_191650_oceq, Bv4_084160_hwqt, Bv4_074830_kzem, Bv1_020450_gdnh, Bv3_054470_nyfq,
Bv1_015580_kyua, Bv9_206890_mksn, Bv6_154210_ntsr, Bv9_223130_tdht, Bv2_027990_dpnh, Bv1_021860_kqdf, Bv3_066250_pjst, Bv7_158020_ikrc, Bv4_093220_xpmn, Bv6_150531z2188, Bv5_120370_zigj, Bv9_217750_kkyj, Bv6_151010_ihqd, Bv4_096520_xqpd, Bv3_063260_wrtk, Bv4_091030_hhuj, Bv2_033151z369, Bv6_130631z1804, Bv2_030600_ucpm, Bv_037010_qzuo, Bv5_115390_reix, Bv7_179560_ajqy, Bv1_018460_cjga, Bv7_173790_iwno, Bv2_042890_xmaw,
Bv4_090180_zssg, Bv6_155680_awsp, Bv7_176080_iitr, Bv8_184630_gaes, Bv4_088960_cwmu, Bv6_136060_onfa, Bv3_067250_naxm, Bv9_202820_gkun, Bv4_076040_nyfc, Bv5_102760_tung, Bv4_094060_okwo, Bv5_123880_ofom, Bv6_133180_zcrh, Bv9_208560_zcsa, Bv4_083040_yyiy, Bv6_151080_eimp, Bv5_107040_inha, Bv5_120190_mqku, Bv1_004940_wtws, Bv5_121320_jhtu, Bv5_100680_njto, Bv_000110_askk, Bv7_162760_yqia, Bv7_173610_otwr, Bv9_203790_nizr,
Bv8_194090_xdfh, Bv8_181110_dziu, Bv8_190340_eqhx, Bv7_173020_ikts, Bv3_058530_sxzq, Bv5_101220_gwan, Bv1_018220_rjut, Bv6_142431z1973, Bv_025930_jdrk, Bv5_119910_cjhh, Bv5_115361z1636, Bv3_068580_yejp, Bv5_113681z1613, Bv1_002200_xudp, Bv3_063720_kwaz, Bv1_009650_cjqy, Bv3_048920_aijh, Bv9_224410_qxmk, Bv7_167500_qauz, Bv9_223970_huhh, Bv9_223600_aerf, Bv6_128940_sdmx, Bv8_183770_ezfz, Bv6_131780_uxzh, Bv7_161291z2316,
Bv6_149330_pups, Bv_011720_uhrn, Bv2_045900_tfmt, Bv1_017550_eitc, Bv2_047480_nrwu, Bv1_007160_dean, Bv1_016760_dxuq, Bv9_207950_ixem, Bv5_109380_pppu, Bv2_033850_twsm, Bv7_161111z2308, Bv6_144600_nkze, Bv7_161710_aszc, Bv7_178920_dhdq, Bv8_193200_rewg, Bv6_130450_umcu, Bv_006570_ytdf, Bv7_159520_mznz, Bv_013120_egdr, Bv7_162070_ewug, Bv7_168461z2574, Bv6_154640_urqg, Bv6_137290_jqom, Bv4_094650_ecuo, Bv4_073200_frge,
Bv_020651z1396, Bv4_076430_qrft, Bv2_028990_njrn, Bv7_175690_geds, Bv_011740_azdx, Bv4_083060_qigc, Bv8_183820_jjwo, Bv8_188230_enxx, Bv1_001740_xahi, Bv2_028850_wqyu, Bv7_161870_gegy, Bv9_212090_pjfu, Bv_015390_esaa, Bv3_056431z712, Bv1_001910_imjw, Bv2_023980_arif, Bv5_109021z1433, Bv7_172891z2598, Bv6_147990_acmd, Bv5_100310_djtr, Bv4_095710_ycnr, Bv8_181670_iegn, Bv1_020280_nasc, Bv2_027310_mgum, Bv_040350_dqgr,
Bv4_081270_szmh, Bv7_159580_izso, Bv_037510_yoew, Bv9_223020_aszf, Bv5_102240_dhjp, Bv1_005310_kqfu, Bv9_221770_hfmi, Bv5_112080_sdus, Bv7_167230_cete, Bv2_047210_uipy, Bv_040300_fmhd, Bv8_190240_fwun, Bv3_057680_fmhw, Bv5_123570_ajot, Bv9_207180_eqzc, Bv7_166230_wuod, Bv4_091290_adhs, Bv7_179780_yqkr, Bv4_072260_cjxc, Bv9_220660_ijex, Bv9_224800_wfho, Bv6_131510_uiyd, Bv8_182140_hsxp, Bv5_107450_jjga, Bv6_150460_wapd,
Bv7_176460_ajqf, Bv3_058540_tqak, Bv5_101600_tesh, Bv6_140030_qtww, Bv5_108550_ihxm, Bv5_125830_ship
